Organism: Winkia neuii BV029A5. Proteins placed by automatic annotation (unreviewed entries).

Sub-pathway: acetyl-CoA from acetate
Step 1 of 2: acetate kinase (EC 2.7.2.1). Genes: ackA (HMPREF9240_00523, K0Z4Y3)
  acetate + ATP = acetyl phosphate + ADP [RHEA:11352]

Pathway: acetyl-CoA biosynthesis (metabolic intermediate biosynthesis) in Winkia neuii BV029A5.
